Organism: Gluconacetobacter azotocaptans. Proteins placed by automatic annotation (unreviewed entries).

Sub-pathway: L-threonine from L-aspartate
Step 1 of 5: aspartate kinase (EC 2.7.2.4). Genes: HLH34_13170 (A0A7W4JTZ4)
  L-aspartate + ATP = 4-phospho-L-aspartate + ADP [RHEA:23776]
Step 2 of 5: aspartate-semialdehyde dehydrogenase (EC 1.2.1.11). Genes: asd (HLH34_14120, A0A7W4PFZ8)
  L-aspartate 4-semialdehyde + phosphate + NADP(+) = 4-phospho-L-aspartate + NADPH + H(+) [RHEA:24284]
Step 4 of 5: homoserine kinase (EC 2.7.1.39). Genes: thrB (HLH34_11020, A0A7W4JT96)
  L-homoserine + ATP = O-phospho-L-homoserine + ADP + H(+) [RHEA:13985]
Step 5 of 5: threonine synthase (EC 4.2.3.1). Genes: HLH34_07205 (A0A7W4PG90)
  O-phospho-L-homoserine + H2O = L-threonine + phosphate [RHEA:10840]

Not placed at a step:
Other members. Genes: HLH34_15900 (A0A7W4JV76)

Pathway: L-threonine biosynthesis (amino-acid biosynthesis) in Gluconacetobacter azotocaptans.
